# Carbohydrate-Binding Module family CBM68

CAZy family.
Activities in Family: Binding to maltotriose and maltotetraose shown for the pullulanase of Anoxybacillus sp. LM18-11. Binding function derived from crystal structure and deletion of the CBM, which showed reduced specific activity and increased Km value compared to the wild type enzyme.
Note: Family created following Xu et al., Proteins 82:1685-1693 [PMID: 24375572].